# Chromatin organisation > DNA methylation > RNA-independent DNA methylation > BRAT1-BRP1 anti-silencing regulator complex

Organism: Triticum aestivum
Source: MapMan bin assignment (PLAZA 5.0)

Chromatin organisation > DNA methylation > RNA-independent DNA methylation > BRAT1-BRP1 anti-silencing regulator complex > component BRAT1 (3):
- LOC123104414 (ATPase family AAA domain-containing protein At1g05910)
- LOC123112687 (ATPase family AAA domain-containing protein At1g05910)
- LOC123122179 (ATPase family AAA domain-containing protein At1g05910)

Chromatin organisation > DNA methylation > RNA-independent DNA methylation > BRAT1-BRP1 anti-silencing regulator complex > component BRP1 (2):
LOC123061712, LOC123070315

Identifier: 12.5.2.6
Parent bin: Chromatin organisation > DNA methylation > RNA-independent DNA methylation
Child terms with annotated genes: Chromatin organisation > DNA methylation > RNA-independent DNA methylation > BRAT1-BRP1 anti-silencing regulator complex > component BRAT1 (3); Chromatin organisation > DNA methylation > RNA-independent DNA methylation > BRAT1-BRP1 anti-silencing regulator complex > component BRP1 (2)
